Inorganic Ion Transport and Metabolism in Streptobacillus hongkongensis DSM 26322
Subsystem of EMBL GEMs Streptobacillus hongkongensis DSM 26322, a genome-scale metabolic model of Streptobacillus hongkongensis DSM 26322. It holds 10 reactions and 5 genes.
The model file names no subsystems; reactions are grouped by the subsystem or pathway that their identifiers have in BiGG, VMH, KEGG or MetaCyc, so a group may be only a fragment of its pathway.

1. Cadmium (+2) transport in via permease (no H+) (CD2tpp)
   Cadmium [periplasm] -> Cadmium [cytosol]

2. Chloride transport out via proton antiport (2:1) (periplasm) (CLt3_2pp)
   H+ [cytosol] + 2 Chloride [periplasm] -> 2 Chloride [cytosol] + H+ [periplasm]
   Genes: WP_066896849.1

3. Cobalt transport in via permease (no H+) (COBALT2tpp)
   Co2+ [periplasm] -> Co2+ [cytosol]

4. Copper transport in via permease (no H+) (CU2tpp)
   Cu2+ [periplasm] -> Cu2+ [cytosol]

5. Potassium transport in via proton symport (periplasm) (Kt2pp)
   H+ [periplasm] + Potassium [periplasm] -> H+ [cytosol] + Potassium [cytosol]
   Genes: WP_066895649.1

6. Magnesium (Mg+2) ABC transporter (ubtake, periplasm) (MG2uabcpp), EC 3.6.3.2
   ATP [cytosol] + H2O [cytosol] + Magnesium [periplasm] -> ADP [cytosol] + H+ [cytosol] + Magnesium [cytosol] + Phosphate [cytosol]
   Genes: WP_066895487.1 or WP_066895807.1

7. Ammonia reversible transport (periplasm) (NH4tpp)
   Ammonium [periplasm] <-> Ammonium [cytosol]
   Genes: none (spontaneous)

8. Nitrate transport in via nitrite antiport (periplasm) (NO3t7pp)
   Nitrite [cytosol] + Nitrate [periplasm] -> Nitrate [cytosol] + Nitrite [periplasm]

9. Sulfate transport in via proton symport (periplasm to cytoplasm) (SO4t2pp)
   H+ [periplasm] + Sulfate [periplasm] -> H+ [cytosol] + Sulfate [cytosol]

10. Zinc (Zn+2) ABC transporter, efflux (periplasm) (ZN2abcpp), EC 3.6.3.5
   ATP [cytosol] + H2O [cytosol] + Zinc [cytosol] -> ADP [cytosol] + H+ [cytosol] + Phosphate [cytosol] + Zinc [periplasm]
   Genes: WP_066895427.1